L-methionine biosynthesis via de novo pathway in Flavobacterium cauense R2A-7

Class: Amino-acid biosynthesis. Proteins placed by automatic annotation (unreviewed entries).

Sub-pathway: L-homocysteine from O-succinyl-L-homoserine
Step 1 of 1. Genes: metZ (IP98_02276, V6SB11)
  O-succinyl-L-homoserine + hydrogen sulfide = L-homocysteine + succinate [RHEA:27826]

Sub-pathway: L-homoserine from L-aspartate
Step 1 of 3: aspartate kinase (EC 2.7.2.4). Genes: IP98_01589 (V6RZT9)
  L-aspartate + ATP = 4-phospho-L-aspartate + ADP [RHEA:23776]
Step 1 of 3: aspartate kinase (EC 2.7.2.4); homoserine dehydrogenase (EC 1.1.1.3). Genes: IP98_02275 (A0A562LSB9)
  L-aspartate + ATP = 4-phospho-L-aspartate + ADP [RHEA:23776]
  L-homoserine + NAD(+) = L-aspartate 4-semialdehyde + NADH + H(+) [RHEA:15757]
  L-homoserine + NADP(+) = L-aspartate 4-semialdehyde + NADPH + H(+) [RHEA:15761]
Step 2 of 3: aspartate-semialdehyde dehydrogenase (EC 1.2.1.11). Genes: asd (IP98_01438, V6S6B9)
  L-aspartate 4-semialdehyde + phosphate + NADP(+) = 4-phospho-L-aspartate + NADPH + H(+) [RHEA:24284]

Sub-pathway: L-methionine from L-homocysteine (MetH route)
Step 1 of 1: methionine synthase (EC 2.1.1.13). Genes: IP98_02280 (A0A562LS83)
  (6S)-5-methyl-5,6,7,8-tetrahydrofolate + L-homocysteine = (6S)-5,6,7,8-tetrahydrofolate + L-methionine [RHEA:11172]
